Mycolic acid biosynthesis - Simkania negevensis
KEGG pathway sng00074
Organism: Simkania negevensis (Prokaryotes > Bacteria > Chlamydiota > Simkania)
Genes are placed on KEGG's reference pathway by orthology. The organism may not use every step.
Class: Metabolism > Lipid metabolism

Reactions:
Malonyl-CoA + Acyl-carrier protein => Malonyl-[acyl-carrier protein]. Malonyl-CoA + Acyl-carrier protein <=> CoA + Malonyl-[acyl-carrier protein] (R01626, EC 2.3.1.39). Catalysed by [acyl-carrier-protein] S-malonyltransferase: fabD (SNE_A08230).
Apo-[acyl-carrier protein] => Acyl-carrier protein. CoA + Apo-[acyl-carrier protein] <=> Adenosine 3',5'-bisphosphate + Acyl-carrier protein (R01625, EC 2.7.8.7). Catalysed by holo-[acyl-carrier protein] synthase: acpS (SNE_A08400).

Other genes on the map:
acpP (SNE_A08250): acyl carrier protein [K02078]
